One subsystem of EMBL GEMs Rubrimonas cliftonensis DSM 15345, a genome-scale metabolic model of Rubrimonas cliftonensis DSM 15345: 3 reactions and 3 genes.
The model file names no subsystems; reactions are grouped by the subsystem or pathway that their identifiers have in BiGG, VMH, KEGG or MetaCyc, so a group may be only a fragment of its pathway.

- ATP + CoA + Propionate (n-C3:0) -> AMP + Propanoyl-CoA + Diphosphate in the cytosol. Acetyl-CoA synthase (propionate) (EC 6.2.1.17), encoded by WP_093253910.1 or WP_093254943.1.
- ATP + Bicarbonate + Propanoyl-CoA -> ADP + H+ + (S)-Methylmalonyl-CoA + Phosphate in the cytosol. Propionyl-CoA carboxylase (EC 6.4.1.3), encoded by WP_093248543.1.
- CoA + NAD+ + (S)-Methylmalonate semialdehyde -> CO2 + NADH + Propanoyl-CoA in the cytosol. (S)-Methylmalonate semialdehyde:NAD+ oxidoreductase (CoA-propanoylating) (EC 1.2.1.27), no gene assigned.

Subsystem: Propanoate metabolism